Organism: Cajanus cajan. Proteins placed by automatic annotation (unreviewed entries).

Sub-pathway: L-glutamate from 2-oxoglutarate and L-glutamine (NAD(+) route)
Step 1 of 1: glutamate synthase (NADH) (EC 1.4.1.14). Genes: KK1_009089 (A0A151TS80), KK1_004740 (A0A151TYN3)
  2 L-glutamate + NAD(+) = L-glutamine + 2-oxoglutarate + NADH + H(+) [RHEA:13753]

Pathway: L-glutamate biosynthesis via GLT pathway (amino-acid biosynthesis) in Cajanus cajan.
